MapMan bin: Chromatin organisation > post-translational histone modification > histone arginine methylation > TDRD3-TOP3B methyl-arginine reader complex > reader component TDRD3
Species: Lactuca sativa
Database: MapMan bin assignment (PLAZA 5.0)
Identifier: 12.3.4.3.1
Parent bin: Chromatin organisation > post-translational histone modification > histone arginine methylation > TDRD3-TOP3B methyl-arginine reader complex

Genes assigned to this bin (1):
- Lsat_1_v5_gn_5_99240
